SLC6A9: predicted functional interactions
Reactome functional interaction network. Organism: Homo sapiens.

- SLC6A9 has a predicted functional interaction (classifier score) with SLC6A14 (0.89), SLC6A15 (0.93), SLC6A17 (0.89), SLC6A18 (0.91), SLC6A19 (0.89), SLC6A20 (0.89), SLC6A5 (0.94).